Cellular respiration > oxidative phosphorylation > cytochrome c oxidase complex > core components > component COX5c
Marchantia polymorpha, MapMan bin assignment (MapMan store resource 538)

Identifier: 2.4.5.1.5
Parent bin: Cellular respiration > oxidative phosphorylation > cytochrome c oxidase complex > core components

Genes assigned to this bin (2):
- mapoly0089s0043
- mapoly0107s0003
